Multi-process regulation > phosphatidylinositol and inositol phosphate system > biosynthesis > phosphatidylinositol synthase (PIS)
Chenopodium quinoa, MapMan bin assignment (PLAZA 5.0)

Identifier: 27.5.1.1
Parent bin: Multi-process regulation > phosphatidylinositol and inositol phosphate system > biosynthesis

Genes assigned to this bin (2):
- AUR62037910
- AUR62040162
